EMBL GEMs Kitasatospora aureofaciens DM 1: Aromatic Compounds Degradation, B Ketoadipate pathway
Organism: Kitasatospora aureofaciens DM 1
7 reactions and 5 genes.
The model file names no subsystems; reactions are grouped by the subsystem or pathway that their identifiers have in BiGG, VMH, KEGG or MetaCyc, so a group may be only a fragment of its pathway.

1. 4 hydroxybenzoate NADPHoxygen oxidoreductase  3 hydroxylating (4HBHYOX), EC 1.14.13.33
   4-Hydroxybenzoate + H+ + NADPH + O2 -> H2O + NADP+ + 3,4-Dihydroxybenzoate  (cytosol)
   Genes: IE236_RS11705

2. Protocatechuate 3 4 dioxygenase (PCADYOX), EC 1.13.11.3
   O2 + 3,4-Dihydroxybenzoate -> 2 H+ + Cis,cis-Butadiene-1,2,4-tricarboxylate  (cytosol)

3. MUCCY kt (MUCCY_kt), EC 5.5.1.2
   H+ + Cis,cis-Butadiene-1,2,4-tricarboxylate -> 4-Carboxymuconolactone  (cytosol)

4. 4CMLCL kt (4CMLCL_kt), EC 4.1.1.44
   H+ + 4-Carboxymuconolactone -> CO2 + 5-Oxo-4,5-dihydrofuran-2-acetate  (cytosol)
   Genes: IE236_RS13740

5. 3-oxoadipate enol-lactone hydrolase (OXOAEL), EC 3.1.1.24
   H2O + 5-Oxo-4,5-dihydrofuran-2-acetate -> H+ + 3-Oxoadipate  (cytosol)
   Genes: IE236_RS12765 or IE236_RS11550

6. 3-oxoadipate CoA-transferase (3OADPCOAT), EC 2.8.3.6
   Succinyl-CoA + 3-Oxoadipate -> 3-Oxoadipyl-CoA + Succinate  (cytosol)

7. VanillinNAD oxidoreductase (VNDH), EC 1.2.1.67
   H2O + NAD+ + Vanillin -> 2 H+ + NADH + Vanillate  (cytosol)
   Genes: paaN

Genes: IE236_RS13740, IE236_RS11705, IE236_RS12765, IE236_RS11550, paaN